Organism: Fodinibius salinus. Proteins placed by automatic annotation (unreviewed entries).

Sub-pathway: S-adenosyl-L-methionine from L-methionine
Step 1 of 1: methionine adenosyltransferase (EC 2.5.1.6). Genes: metK (LX73_1404, A0A5D3YIM8)
  L-methionine + ATP + H2O = S-adenosyl-L-methionine + phosphate + diphosphate [RHEA:21080]

Pathway: S-adenosyl-L-methionine biosynthesis (amino-acid biosynthesis) in Fodinibius salinus.
